# Valine, leucine and isoleucine biosynthesis - Candidatus Sodalis pierantonii
KEGG pathway pes00290
Organism: Candidatus Sodalis pierantonii (Prokaryotes > Bacteria > Enterobacteria > Sodalis)
Projected from a reference pathway through KEGG orthologs, so not all of it need apply to this organism.
Class: Metabolism > Amino acid metabolism

Valine/isoleucine biosynthesis, pyruvate => valine / 2-oxobutanoate => isoleucine (module M00019, partly present)
(1) Pyruvate => (S)-2-Acetolactate. (S)-2-Acetolactate + CO2 <=> 2 Pyruvate (R00226, EC 2.2.1.6). Catalysed by acetolactate synthase I/III small subunit: ilvH (SOPEG_2079); acetolactate synthase II small subunit: ilvM (SOPEG_0394).
(2) (S)-2-Acetolactate <=> 3-Hydroxy-3-methyl-2-oxobutanoic acid (R05071, EC 1.1.1.86). Catalysed by ketol-acid reductoisomerase: ilvC (SOPEG_0389).
(3) 3-Hydroxy-3-methyl-2-oxobutanoic acid <=> (R)-2,3-Dihydroxy-3-methylbutanoate. (R)-2,3-Dihydroxy-3-methylbutanoate + NADP+ <=> 3-Hydroxy-3-methyl-2-oxobutanoic acid + NADPH + H+ (R04440, EC 1.1.1.86). Catalysed by ketol-acid reductoisomerase: ilvC.
  Alternative to steps 2-3: (S)-2-Acetolactate => (R)-2,3-Dihydroxy-3-methylbutanoate. (R)-2,3-Dihydroxy-3-methylbutanoate + NADP+ <=> (S)-2-Acetolactate + NADPH + H+ (R04439, EC 1.1.1.86). Catalysed by ketol-acid reductoisomerase: ilvC.
(4) (R)-2,3-Dihydroxy-3-methylbutanoate => 3-Methyl-2-oxobutanoic acid. Reaction R04441. No gene is listed for this step.
(5) 3-Methyl-2-oxobutanoic acid => L-Valine. L-Valine + 2-Oxoglutarate <=> 3-Methyl-2-oxobutanoic acid + L-Glutamate (R01214, EC 2.6.1.42). Catalysed by branched-chain amino acid aminotransferase: ilvE (SOPEG_0393).
(6) New starting compound: 2-Oxobutanoate => (S)-2-Aceto-2-hydroxybutanoate. Pyruvate + 2-Oxobutanoate <=> (S)-2-Aceto-2-hydroxybutanoate + CO2 (R08648, EC 2.2.1.6). Catalysed by acetolactate synthase I/III small subunit: ilvH; acetolactate synthase II small subunit: ilvM.
(7) (S)-2-Aceto-2-hydroxybutanoate <=> (R)-3-Hydroxy-3-methyl-2-oxopentanoate (R05069, EC 1.1.1.86). Catalysed by ketol-acid reductoisomerase: ilvC.
(8) (R)-3-Hydroxy-3-methyl-2-oxopentanoate <=> (R)-2,3-Dihydroxy-3-methylpentanoate. (R)-2,3-Dihydroxy-3-methylpentanoate + NADP+ <=> (R)-3-Hydroxy-3-methyl-2-oxopentanoate + NADPH + H+ (R05068, EC 1.1.1.86). Catalysed by ketol-acid reductoisomerase: ilvC.
(9) (R)-2,3-Dihydroxy-3-methylpentanoate => (S)-3-Methyl-2-oxopentanoic acid. Reaction R05070. No gene is listed for this step.
(10) (S)-3-Methyl-2-oxopentanoic acid => L-Isoleucine. L-Isoleucine + 2-Oxoglutarate <=> (S)-3-Methyl-2-oxopentanoic acid + L-Glutamate (R02199, EC 2.6.1.42). Catalysed by branched-chain amino acid aminotransferase: ilvE.

Further reactions
  (R)-2-Methylmalate => 2-Methylmaleate. (R)-2-Methylmalate <=> 2-Methylmaleate + H2O (R03896, EC 4.2.1.35). Catalysed by 3-isopropylmalate/(R)-2-methylmalate dehydratase small subunit: leuD (SOPEG_2084).
  2-Methylmaleate => D-erythro-3-Methylmalate. 2-Methylmaleate + H2O <=> D-erythro-3-Methylmalate (R03898, EC 4.2.1.35). Catalysed by 3-isopropylmalate/(R)-2-methylmalate dehydratase small subunit: leuD.
  D-erythro-3-Methylmalate => 2-Oxobutanoate. 2-Oxobutanoate + CO2 + NADH + H+ <=> D-erythro-3-Methylmalate + NAD+ (R00994, EC 1.1.1.85). Catalysed by 3-isopropylmalate dehydrogenase: leuB (SOPEG_2082).
  alpha-Isopropylmalate <=> 2-Isopropylmaleate. alpha-Isopropylmalate <=> 2-Isopropylmaleate + H2O (R03968, EC 4.2.1.33). Catalysed by 3-isopropylmalate/(R)-2-methylmalate dehydratase small subunit: leuD.
  (2R,3S)-3-Isopropylmalate <=> 2-Isopropylmaleate. (2R,3S)-3-Isopropylmalate <=> 2-Isopropylmaleate + H2O (R04001, EC 4.2.1.33). Catalysed by 3-isopropylmalate/(R)-2-methylmalate dehydratase small subunit: leuD.
  (2R,3S)-3-Isopropylmalate <=> (2S)-2-Isopropyl-3-oxosuccinate. (2R,3S)-3-Isopropylmalate + NAD+ <=> (2S)-2-Isopropyl-3-oxosuccinate + NADH + H+ (R04426, EC 1.1.1.85). Catalysed by 3-isopropylmalate dehydrogenase: leuB.
  L-Leucine <=> 4-Methyl-2-oxopentanoate. L-Leucine + 2-Oxoglutarate <=> 4-Methyl-2-oxopentanoate + L-Glutamate (R01090, EC 2.6.1.42). Catalysed by branched-chain amino acid aminotransferase: ilvE.
